Target: Uimc1
Organism: Mus musculus (translated from human by orthology)
Evidence: text mining, prediction, high-throughput screens or automatic expansion of pathway diagrams; not curated as such by hand
Identifier: A0A0R4J073

Text-mined or predicted regulation:
- Ccnb1 (G2/mitotic-specific cyclin-B1) acts on Uimc1 [Sparser; PMID 28569838]
- Ncor1 induces transcription of Uimc1 [ExTRI; PMID 12080054]
- Nr6a1 (Nuclear receptor subfamily 6 group A member 1) induces transcription of Uimc1 [ExTRI; PMID 12080054]
- Tp53 (Cellular tumor antigen p53) induces transcription of Uimc1 [ExTRI, GEREDB, PAZAR, DoRothEA confidence D; PMID 19433585]
- Transcription factors without a cited paper, each regulates transcription of Uimc1: Bach2, Hbp1, Hmbox1, Meis1, Snapc4, Srebf1, Tbp, Tgif2, Zbtb33, Zeb2 [ReMap, DoRothEA confidence D]; Cebpa, Ctcf, Egr1, Ets1, Fos, Gata2, Gata3, Hnf4a, Stat1, Tfap2c [PAZAR, DoRothEA confidence D]; E2f1 [PAZAR, ReMap, DoRothEA confidence B]; Foxp1 [ARACNe-GTEx, PAZAR, DoRothEA confidence D]; Gtf2b [ENCODE-proximal]; Nrf1 [ARACNe-GTEx, ReMap, DoRothEA confidence C]